A KEGG organism pathway
Organism: Vreelandella venusta MA-ZP17-13 (Prokaryotes > Bacteria > other Gammaproteobacteria > Vreelandella)
Projected from a reference pathway through KEGG orthologs, so not all of it need apply to this organism.

## Reactions
* D-Glucose 1-phosphate => UDP-glucose. UTP + D-Glucose 1-phosphate <=> Diphosphate + UDP-glucose (R00289, EC 2.7.7.9). Catalysed by UTP--glucose-1-phosphate uridylyltransferase: EI420_13375.
* D-Glucose 1-phosphate <=> D-Glucose 6-phosphate (R08639, EC 5.4.2.2). Catalysed by phosphoglucomutase: EI420_13380; phosphomannomutase / phosphoglucomutase: EI420_02435.
* D-Glucose 1-phosphate => CDP-glucose. CTP + D-Glucose 1-phosphate <=> Diphosphate + CDP-glucose (R00956, EC 2.7.7.33). Catalysed by glucose-1-phosphate cytidylyltransferase: rfbF (EI420_03525).
* D-Glucose => D-Glucose 6-phosphate. ATP + D-Glucose <=> ADP + D-Glucose 6-phosphate (R00299, EC 2.7.1.2). Catalysed by glucokinase: glk (EI420_07415).
* D-Glucose 6-phosphate <=> D-Fructose 6-phosphate (R00771, EC 5.3.1.9). Catalysed by glucose-6-phosphate isomerase: EI420_07220, EI420_12460.
* Maltose => D-Glucose. Maltose + H2O <=> 2 D-Glucose (R00028, EC 3.2.1.20). Catalysed by alpha-glucosidase: EI420_07270, EI420_07300.
* Sucrose => D-Glucose + D-Fructose. Sucrose + H2O <=> D-Fructose + D-Glucose (R00801, EC 3.2.1.20). Catalysed by alpha-glucosidase: EI420_07270, EI420_07300.
* D-Fructose => D-Fructose 6-phosphate. ATP + D-Fructose <=> ADP + D-Fructose 6-phosphate (R00760, EC 2.7.1.4). Catalysed by fructokinase: EI420_07405.

This pathway is Starch and sucrose metabolism - Vreelandella venusta MA-ZP17-13.
KEGG pathway hvn00500
Class: Metabolism > Carbohydrate metabolism
